Murein Biosynthesis in Formosa algae KMM 3553
Subsystem of EMBL GEMs Formosa algae KMM 3553, a genome-scale metabolic model of Formosa algae KMM 3553. It holds 9 reactions and 5 genes.
The model file names no subsystems; reactions are grouped by the subsystem or pathway that their identifiers have in BiGG, VMH, KEGG or MetaCyc, so a group may be only a fragment of its pathway.

1. Murein D,D-carboxypeptidase (murein5p3p) (periplasm) (MDDCP5pp), EC 3.4.16.4
   H2O + Two linked disacharide pentapeptide and tripeptide murein units (uncrosslinked, middle of chain) => D-Alanine + Two linked disacharide tetrapeptide and tripeptide murein units (uncrosslinked, middle of chain)  (periplasm)

2. Murein polymerizing transglycosylase (MPTG)
   2 Undecaprenyl-diphospho-N-acetylmuramoyl-(N-acetylglucosamine)-L-ala-D-glu-meso-2,6-diaminopimeloyl-D-ala-D-ala [cytosol] => 2 H+ [cytosol] + 2 Undecaprenyl diphosphate [cytosol] + Two linked disacharide pentapeptide murein units (uncrosslinked, middle of chain) [periplasm]
   Genes: WP_057782351.1 or WP_057782580.1 or WP_057784104.1 or WP_083495576.1

3. Murein crosslinking transpeptidase 1A:(A2pm->D-ala) (periplasm) (MCTP1App)
   Two linked disacharide pentapeptide murein units (uncrosslinked, middle of chain) => D-Alanine + Two disacharide linked murein units, pentapeptide crosslinked tetrapeptide (A2pm->D-ala) (middle of chain)  (periplasm)
   Genes: WP_057781141.1 or WP_083495576.1

4. Murein D,D-carboxypeptidase (murein5px4p) (periplasm) (MDDCP1pp), EC 3.4.16.4
   H2O + Two disacharide linked murein units, pentapeptide crosslinked tetrapeptide (A2pm->D-ala) (middle of chain) => D-Alanine + Two disacharide linked murein units, tetrapeptide corsslinked tetrapeptide (A2pm->D-ala) (middle of chain)  (periplasm)

5. Murein crosslinking transpeptidase 1B:(A2pm->A2pm) (periplasm) (MCTP1Bpp)
   Two linked disacharide pentapeptide murein units (uncrosslinked, middle of chain) => D-Alanyl-D-alanine + Two disacharide linked murein units, pentapeptide corsslinked tripeptide (A2pm->A2pm) (middle of chain)  (periplasm)
   Genes: WP_057781141.1 or WP_083495576.1

6. Murein L,D-carboxypeptidase (murein5px3p) (periplasm) (MLDCP3App), EC 3.4.17.13
   H2O + Two disacharide linked murein units, pentapeptide corsslinked tripeptide (A2pm->A2pm) (middle of chain) => D-Alanyl-D-alanine + Two disacharide linked murein units, tripeptide crosslinked tripeptide (A2pm->A2pm) (middle of chain)  (periplasm)

7. Murein polymerizing transglycosylase 2 (three linked units) (MPTG2)
   Undecaprenyl-diphospho-N-acetylmuramoyl-(N-acetylglucosamine)-L-ala-D-glu-meso-2,6-diaminopimeloyl-D-ala-D-ala [cytosol] + Two linked disacharide pentapeptide murein units (uncrosslinked, middle of chain) [periplasm] => H+ [cytosol] + Undecaprenyl diphosphate [cytosol] + Three linked disacharide pentapeptide murein units (uncrosslinked, middle of chain) [periplasm]
   Genes: WP_057784104.1 or WP_083495576.1

8. Murein crosslinking transpeptidase 1A:(A2pm->D-ala) (periplasm) (MCTP2App)
   Three linked disacharide pentapeptide murein units (uncrosslinked, middle of chain) => 2 D-Alanine + Three disacharide linked murein units (pentapeptide crosslinked tetrapeptide (A2pm->D-ala) tetrapeptide corsslinked tetrapeptide (A2pm->D-ala)) (middle of chain)  (periplasm)
   Genes: WP_057781141.1 or WP_083495576.1

9. Murein D,D-carboxypeptidase (murein5px4px4p) (periplasm) (MDDCP2pp), EC 3.4.16.4
   H2O + Three disacharide linked murein units (pentapeptide crosslinked tetrapeptide (A2pm->D-ala) tetrapeptide corsslinked tetrapeptide (A2pm->D-ala)) (middle of chain) => D-Alanine + Three disacharide linked murein units (tetrapeptide crosslinked tetrapeptide (A2pm->D-ala) & tetrapeptide corsslinked tetrapeptide (A2pm->D-ala)) (middle of chain)  (periplasm)

Genes: WP_057781141.1, WP_083495576.1, WP_057782351.1, WP_057782580.1, WP_057784104.1